Type V secretion system in Raoultella ornithinolytica B6

Genome GCF_000367425.1 (Gammaproteobacteria); 2 of 4 orthologous groups present.

- TamB, Autotransporter translocation and assembly protein TamB (COG2911): RORB6_RS16470 (WP_004857172.1, 1258 aa)
- EstA, Secreted esterase EstA, contains T5SS autotransporter beta-barrel domain (COG5571): RORB6_RS19925 (WP_015585545.1, 202 aa)
Not found in this genome: FhaC (COG2831), Hia (COG5295)
